NAD(+) biosynthesis in Amycolatopsis keratiniphila

Class: Cofactor biosynthesis. Proteins placed by automatic annotation (unreviewed entries).

Sub-pathway: iminoaspartate from L-aspartate (oxidase route)
Step 1 of 1: L-aspartate oxidase (EC 1.4.3.16). Genes: nadB (AORI_5699, R4TBT1)
  L-aspartate + O2 = iminosuccinate + H2O2 [RHEA:25876]

Sub-pathway: nicotinate D-ribonucleotide from nicotinate
Step 1 of 1: nicotinate phosphoribosyltransferase (EC 6.3.4.21). Genes: pncB (AORI_6498, R4T9X0)
  5-phospho-alpha-D-ribose 1-diphosphate + nicotinate + ATP + H2O = nicotinate beta-D-ribonucleotide + ADP + phosphate + diphosphate [RHEA:36163]

Sub-pathway: quinolinate from L-kynurenine
Step 2 of 3: kynureninase (EC 3.7.1.3). Genes: AORI_6446 (R4T0A5)
  L-kynurenine + H2O = anthranilate + L-alanine + H(+) [RHEA:16813]
  3-hydroxy-L-kynurenine + H2O = 3-hydroxyanthranilate + L-alanine + H(+) [RHEA:25143]

Sub-pathway: quinolinate from iminoaspartate
Step 1 of 1: quinolinate synthase (EC 2.5.1.72). Genes: nadA (AORI_5700, R4TCX6)
  iminosuccinate + dihydroxyacetone phosphate = quinolinate + phosphate + 2 H2O + H(+) [RHEA:25888]

Sub-pathway: nicotinate D-ribonucleotide from quinolinate
Step 1 of 1: nicotinate-nucleotide diphosphorylase (carboxylating) (EC 2.4.2.19). Genes: nadC (AORI_5698, R4T7C9)
  nicotinate beta-D-ribonucleotide + CO2 + diphosphate = quinolinate + 5-phospho-alpha-D-ribose 1-diphosphate + 2 H(+) [RHEA:12733]

Sub-pathway: deamido-NAD(+) from nicotinate D-ribonucleotide
Step 1 of 1: nicotinate-nucleotide adenylyltransferase (EC 2.7.7.18). Genes: nadD (AORI_2012, R4SPK8)
  nicotinate beta-D-ribonucleotide + ATP + H(+) = deamido-NAD(+) + diphosphate [RHEA:22860]

Sub-pathway: NAD(+) from deamido-NAD(+) (L-Gln route)
Step 1 of 1: NAD(+) synthase (glutamine-hydrolyzing) (EC 6.3.5.1). Genes: nadE (AORI_1211, R4SM47)
  deamido-NAD(+) + L-glutamine + ATP + H2O = L-glutamate + AMP + diphosphate + NAD(+) + H(+) [RHEA:24384]
